L-histidine biosynthesis in Micromonospora robiginosa

Class: Amino-acid biosynthesis. Proteins placed by automatic annotation (unreviewed entries).

Sub-pathway: L-histidine from 5-phospho-alpha-D-ribose 1-diphosphate
Step 1 of 9: ATP phosphoribosyltransferase (EC 2.4.2.17). Genes: hisG (H1D33_17845, A0A7L6AZX0)
  1-(5-phospho-beta-D-ribosyl)-ATP + diphosphate = 5-phospho-alpha-D-ribose 1-diphosphate + ATP [RHEA:18473]
Step 2 of 9: phosphoribosyl-ATP diphosphatase (EC 3.6.1.31). Genes: H1D33_17840 (A0A7L6AZY8)
  1-(5-phospho-beta-D-ribosyl)-ATP + H2O = 1-(5-phospho-beta-D-ribosyl)-5'-AMP + diphosphate + H(+) [RHEA:22828]
Step 3 of 9: phosphoribosyl-AMP cyclohydrolase (EC 3.5.4.19); phosphoribosyl-ATP diphosphatase (EC 3.6.1.31). Genes: hisI (H1D33_27745, A0A7L6BF31)
  1-(5-phospho-beta-D-ribosyl)-5'-AMP + H2O = 1-(5-phospho-beta-D-ribosyl)-5-[(5-phospho-beta-D-ribosylamino)methylideneamino]imidazole-4-carboxamide [RHEA:20049]
  1-(5-phospho-beta-D-ribosyl)-ATP + H2O = 1-(5-phospho-beta-D-ribosyl)-5'-AMP + diphosphate + H(+) [RHEA:22828]
Step 4 of 9: 1-(5-phosphoribosyl)-5-[(5-phosphoribosylamino)methylideneamino]imidazole-4-carboxamide isomerase (EC 5.3.1.16). Genes: priA (H1D33_27845, A0A7L6B501)
  1-(5-phospho-beta-D-ribosyl)-5-[(5-phospho-beta-D-ribosylamino)methylideneamino]imidazole-4-carboxamide = 5-[(5-phospho-1-deoxy-D-ribulos-1-ylimino)methylamino]-1-(5-phospho-beta-D-ribosyl)imidazole-4-carboxamide [RHEA:15469]
Step 5 of 9: imidazole glycerol-phosphate synthase (EC 4.3.2.10). Genes: hisF (H1D33_27820, A0A7L6B4X2)
  5-[(5-phospho-1-deoxy-D-ribulos-1-ylimino)methylamino]-1-(5-phospho-beta-D-ribosyl)imidazole-4-carboxamide + L-glutamine = D-erythro-1-(imidazol-4-yl)glycerol 3-phosphate + 5-amino-1-(5-phospho-beta-D-ribosyl)imidazole-4-carboxamide + L-glutamate + H(+) [RHEA:24793]
Step 5 of 9: imidazole glycerol-phosphate synthase (EC 4.3.2.10); glutaminase (EC 3.5.1.2). Genes: hisH (H1D33_27855, A0A7L6B573)
  5-[(5-phospho-1-deoxy-D-ribulos-1-ylimino)methylamino]-1-(5-phospho-beta-D-ribosyl)imidazole-4-carboxamide + L-glutamine = D-erythro-1-(imidazol-4-yl)glycerol 3-phosphate + 5-amino-1-(5-phospho-beta-D-ribosyl)imidazole-4-carboxamide + L-glutamate + H(+) [RHEA:24793]
  L-glutamine + H2O = L-glutamate + NH4(+) [RHEA:15889]
Step 6 of 9: imidazoleglycerol-phosphate dehydratase (EC 4.2.1.19). Genes: hisB (H1D33_27865, A0A7L6B4X0)
  D-erythro-1-(imidazol-4-yl)glycerol 3-phosphate = 3-(imidazol-4-yl)-2-oxopropyl phosphate + H2O [RHEA:11040]
Step 7 of 9: histidinol-phosphate transaminase (EC 2.6.1.9). Genes: hisC (H1D33_27870, A0A7L6B519)
  L-histidinol phosphate + 2-oxoglutarate = 3-(imidazol-4-yl)-2-oxopropyl phosphate + L-glutamate [RHEA:23744]
Step 8 of 9: histidinol-phosphatase (EC 3.1.3.15). Genes: hisN (H1D33_01785, A0A7L6B704)
  L-histidinol phosphate + H2O = L-histidinol + phosphate [RHEA:14465]
Step 9 of 9: histidinol dehydrogenase (EC 1.1.1.23). Genes: hisD (H1D33_27875, A0A7L6B595)
  L-histidinol + 2 NAD(+) + H2O = L-histidine + 2 NADH + 3 H(+) [RHEA:20641]
